Guanine degradation in Hebeloma cylindrosporum

Class: Purine metabolism. Proteins placed by automatic annotation (unreviewed entries).

Sub-pathway: xanthine from guanine
Step 1 of 1: guanine deaminase (EC 3.5.4.3). Genes: M413DRAFT_437911 (A0A0C3CX56)
  guanine + H2O + H(+) = xanthine + NH4(+) [RHEA:14665]
